EMBL GEMs Desulfitobacterium metallireducens DSM 15288 853 15A: Carbohydrates and related molecules
Organism: Desulfitobacterium metallireducens DSM 15288 853 15A
4 reactions and 2 genes.
The model file names no subsystems; reactions are grouped by the subsystem or pathway that their identifiers have in BiGG, VMH, KEGG or MetaCyc, so a group may be only a fragment of its pathway.

reaction | equation | compartment | EC | gene rule | PMID
ALDD31_1: Aldehyde dehydrogenase  aminoacetaldehyde  NAD | H2O + NAD+ + Aminoacetaldehyde => Glycine + H+ + NADH | cytosol | - | - | -
GLXCBL: Glyoxalate carboligase | 2 Glyoxylate + H+ => CO2 + 2 Hydroxy 3 oxopropanoate | cytosol | 4.1.1.47 | - | -
HOXPRx: 2 hydroxy 3 oxopropionate reductase  NAD | (R)-Glycerate + NAD+ <=> H+ + NADH + 2 Hydroxy 3 oxopropanoate | cytosol | 1.1.1, 1.1.1.60 | WP_006715184.1 | -
TARTDC: Tartrate decarboxylase | H+ + L-tartrate => CO2 + (R)-Glycerate | cytosol | 4.1.1.73 | WP_006715063.1 | -